urate conversion to allantoin II

Organism: Ricinus communis
Source: CastorbeanCyc enzyme list, placed on PMN pathways by enzyme name (computationally predicted pathway/genome database)

Reactions in order:
1. urate + NADH + H+ + dioxygen => (S)-5-hydroxyisourate + NAD+ + H2O (EC 1.14.13.113; RXN-11186)
   enzyme: FAD-dependent urate hydroxylase, encoded by 28193.T000006, 27436.T000011, 27436.T000014, 27436.T000015, 29869.T000046, 41973.T000002
2. (S)-5-hydroxyisourate + H2O => (S)-2-oxo-4-hydroxy-4-carboxy-5-ureidoimidazoline + H+ (EC 3.5.2.17; 3.5.2.17-RXN)
   enzyme: 5-hydroxyisourate hydrolase, encoded by 29986.T000020, 29709.T000066
3. H+ + (S)-2-oxo-4-hydroxy-4-carboxy-5-ureidoimidazoline => (S)-(+)-allantoin + CO2 (EC 4.1.1.97; RXN-6201)
   enzyme: 5-hydroxy-2-oxo-4-ureido-2,5-dihydro-1H imidazole-5-carboxylate decarboxylase, encoded by 29709.T000066

Genes (8): 28193.T000006, 27436.T000011, 27436.T000014, 27436.T000015, 29869.T000046, 41973.T000002, 29986.T000020, 29709.T000066

Identifier: PWY-7394
Pathway class: Urate Degradation
Linked pathways: (S)-(+)-allantoin -> Allantoin Degradation
Evidence in the reference record: computational

Summary (from the reference record of this pathway):
Summary from MetaCyc:

The purine degradation pathway plays an important role in nitrogen metabolism in most organisms. The final product of de novo purine biosynthesis, IMP, is degraded through sequential enzymatic steps into urate, which contains a high level of nitrogen [PMID 11891236] (see purine nucleotides degradation II (aerobic)). In most organisms, including some bacteria, plants, and certain animals, urate is metabolized via a common pathway, producing the stereospecific form (S)-(+)-allantoin as the final product [PMID 16317038]. Some organisms that are not able to degrade urate include humans, apes, birds and reptiles [PMID 16462750].

It has previously been thought that allantoin is formed from urate in a single step, catalyzed by urate oxidase. However, it is now established that the process involves three different enzymes [PMID 16462750]. In the first step of the pathway urate is oxidized to (S)-5-hydroxyisourate. There are four analogous types of urate hydroxylase enzymes, all of which hydroxylate urate to (S)-5-hydroxyisourate. The first type, encoded by the G-10284 gene, was discovered in Glycine max [PMID 16593585]. The other three types are represented by the HpxO from Klebsiella pneumoniae [PMID 19260710], HpyO from Xanthomonas campestris [PMID 23760935], and PuuD from Agrobacterium tumefaciens [PMID 26349049].

(S)-5-hydroxyisourate is relatively unstable, and indeed decomposes in vitro to yield allantoin. However, this spontaneous reaction is unlikely to be physiologically relevant, because spontaneous decomposition yields racemic allantoin, while organisms contain mostly the (S)-(+)-allantoin enantiomer.

An enzyme that catalyzes the hydrolysis of the N1-C6 bond of (S)-5-hydroxyisourate, forming (S)-2-oxo-4-hydroxy-4-carboxy-5-ureidoimidazoline, has been discovered and isolated from Glycine max [PMID 10567345]. An enzyme that catalyzes the decarboxylation of (S)-2-oxo-4-hydroxy-4-carboxy-5-ureidoimidazoline to (S)-(+)-allantoin was first discovered in mouse [PMID 16462750] and eventually purified from Klebsiella pneumoniae [PMID 20826786].
